One subsystem of AGORA2 Flavonifractor plautii ERR1022312, a genome-scale metabolic model of Flavonifractor plautii ERR1022312, version 2.01: 131 reactions and 156 genes (part 1 of 2).

1. meso-2,6-Diaminoheptanedioate transport via proton symport, reversible
   meso-2,6-Diaminoheptanedioate [extracellular space] + proton [extracellular space] ⇌ meso-2,6-Diaminoheptanedioate [cytosol] + proton [cytosol]

2. Acetoacetate Transport via Proton Symport
   Acetoacetate [extracellular space] + proton [extracellular space] ⇌ Acetoacetate [cytosol] + proton [cytosol]
   Genes: ERR1022312.contigs.RAST.CDS.2270

3. Acetaldehyde Reversible Transport
   Acetaldehyde [extracellular space] ⇌ Acetaldehyde [cytosol]

4. acetate transporter
   Acetate [extracellular space] ⇌ Acetate [cytosol]

5. Adenosylcobalamin transport via ABC system
   Adenosylcobalamin [extracellular space] + ATP [cytosol] + Water [cytosol] → Adenosylcobalamin [cytosol] + ADP [cytosol] + proton [cytosol] + hydrogenphosphate [cytosol]
   Genes: (ERR1022312.contigs.RAST.CDS.1256 or ERR1022312.contigs.RAST.CDS.1613 or ERR1022312.contigs.RAST.CDS.4427 or ERR1022312.contigs.RAST.CDS.1721 or ERR1022312.contigs.RAST.CDS.1725 or ERR1022312.contigs.RAST.CDS.1235) and (ERR1022312.contigs.RAST.CDS.1257 or ERR1022312.contigs.RAST.CDS.1236 or ERR1022312.contigs.RAST.CDS.1612 or ERR1022312.contigs.RAST.CDS.1722) and (ERR1022312.contigs.RAST.CDS.1255 or ERR1022312.contigs.RAST.CDS.1234 or ERR1022312.contigs.RAST.CDS.1719)

6. L-alanyl-L-aspartate transport via ABC system
   L-alanyl-L-aspartate [extracellular space] + ATP [cytosol] + Water [cytosol] → ADP [cytosol] + L-alanyl-L-aspartate [cytosol] + proton [cytosol] + hydrogenphosphate [cytosol]
   Genes: (ERR1022312.contigs.RAST.CDS.2555 or ERR1022312.contigs.RAST.CDS.183 or ERR1022312.contigs.RAST.CDS.2288 or ERR1022312.contigs.RAST.CDS.2785 or ERR1022312.contigs.RAST.CDS.4786 or ERR1022312.contigs.RAST.CDS.2237 or ERR1022312.contigs.RAST.CDS.2784 or ERR1022312.contigs.RAST.CDS.932 or ERR1022312.contigs.RAST.CDS.4372 or ERR1022312.contigs.RAST.CDS.1981) or (ERR1022312.contigs.RAST.CDS.2782 or ERR1022312.contigs.RAST.CDS.1979 or ERR1022312.contigs.RAST.CDS.4580 or ERR1022312.contigs.RAST.CDS.181 or ERR1022312.contigs.RAST.CDS.2239 or ERR1022312.contigs.RAST.CDS.4788) or (ERR1022312.contigs.RAST.CDS.2783 or ERR1022312.contigs.RAST.CDS.4373 or ERR1022312.contigs.RAST.CDS.933 or ERR1022312.contigs.RAST.CDS.1980 or ERR1022312.contigs.RAST.CDS.2238 or ERR1022312.contigs.RAST.CDS.2287 or ERR1022312.contigs.RAST.CDS.4787 or ERR1022312.contigs.RAST.CDS.2551 or ERR1022312.contigs.RAST.CDS.4698 or ERR1022312.contigs.RAST.CDS.4699) or (ERR1022312.contigs.RAST.CDS.3440 or ERR1022312.contigs.RAST.CDS.3275 or ERR1022312.contigs.RAST.CDS.2284) or (ERR1022312.contigs.RAST.CDS.177 or ERR1022312.contigs.RAST.CDS.2552 or ERR1022312.contigs.RAST.CDS.4581 or ERR1022312.contigs.RAST.CDS.4769 or ERR1022312.contigs.RAST.CDS.936 or ERR1022312.contigs.RAST.CDS.2780 or ERR1022312.contigs.RAST.CDS.4785 or ERR1022312.contigs.RAST.CDS.4792 or ERR1022312.contigs.RAST.CDS.179 or ERR1022312.contigs.RAST.CDS.2241 or ERR1022312.contigs.RAST.CDS.4695 or ERR1022312.contigs.RAST.CDS.178 or ERR1022312.contigs.RAST.CDS.4371)

7. L-alanyl-L-glutamine transport via ABC system
   L-alanyl-L-glutamine [extracellular space] + ATP [cytosol] + Water [cytosol] → ADP [cytosol] + L-alanyl-L-glutamine [cytosol] + proton [cytosol] + hydrogenphosphate [cytosol]
   Genes: (ERR1022312.contigs.RAST.CDS.2288 or ERR1022312.contigs.RAST.CDS.183 or ERR1022312.contigs.RAST.CDS.2555 or ERR1022312.contigs.RAST.CDS.4786 or ERR1022312.contigs.RAST.CDS.2785 or ERR1022312.contigs.RAST.CDS.932 or ERR1022312.contigs.RAST.CDS.2784 or ERR1022312.contigs.RAST.CDS.2237 or ERR1022312.contigs.RAST.CDS.1981 or ERR1022312.contigs.RAST.CDS.4372) or (ERR1022312.contigs.RAST.CDS.4580 or ERR1022312.contigs.RAST.CDS.2782 or ERR1022312.contigs.RAST.CDS.1979 or ERR1022312.contigs.RAST.CDS.4788 or ERR1022312.contigs.RAST.CDS.2239 or ERR1022312.contigs.RAST.CDS.181) or (ERR1022312.contigs.RAST.CDS.2783 or ERR1022312.contigs.RAST.CDS.4373 or ERR1022312.contigs.RAST.CDS.933 or ERR1022312.contigs.RAST.CDS.1980 or ERR1022312.contigs.RAST.CDS.2238 or ERR1022312.contigs.RAST.CDS.4698 or ERR1022312.contigs.RAST.CDS.4699 or ERR1022312.contigs.RAST.CDS.2287 or ERR1022312.contigs.RAST.CDS.4787 or ERR1022312.contigs.RAST.CDS.2551) or (ERR1022312.contigs.RAST.CDS.2284 or ERR1022312.contigs.RAST.CDS.3275 or ERR1022312.contigs.RAST.CDS.3440) or (ERR1022312.contigs.RAST.CDS.4792 or ERR1022312.contigs.RAST.CDS.4785 or ERR1022312.contigs.RAST.CDS.179 or ERR1022312.contigs.RAST.CDS.4695 or ERR1022312.contigs.RAST.CDS.2241 or ERR1022312.contigs.RAST.CDS.178 or ERR1022312.contigs.RAST.CDS.4371 or ERR1022312.contigs.RAST.CDS.177 or ERR1022312.contigs.RAST.CDS.2552 or ERR1022312.contigs.RAST.CDS.4581 or ERR1022312.contigs.RAST.CDS.936 or ERR1022312.contigs.RAST.CDS.4769 or ERR1022312.contigs.RAST.CDS.2780)

8. L-alanyl-L-glutamate transport via ABC system
   L-alanyl-L-glutamate [extracellular space] + ATP [cytosol] + Water [cytosol] → ADP [cytosol] + L-alanyl-L-glutamate [cytosol] + proton [cytosol] + hydrogenphosphate [cytosol]
   Genes: (ERR1022312.contigs.RAST.CDS.1981 or ERR1022312.contigs.RAST.CDS.4372 or ERR1022312.contigs.RAST.CDS.932 or ERR1022312.contigs.RAST.CDS.2237 or ERR1022312.contigs.RAST.CDS.2784 or ERR1022312.contigs.RAST.CDS.2785 or ERR1022312.contigs.RAST.CDS.4786 or ERR1022312.contigs.RAST.CDS.2288 or ERR1022312.contigs.RAST.CDS.2555 or ERR1022312.contigs.RAST.CDS.183) or (ERR1022312.contigs.RAST.CDS.181 or ERR1022312.contigs.RAST.CDS.2239 or ERR1022312.contigs.RAST.CDS.4788 or ERR1022312.contigs.RAST.CDS.1979 or ERR1022312.contigs.RAST.CDS.2782 or ERR1022312.contigs.RAST.CDS.4580) or (ERR1022312.contigs.RAST.CDS.2238 or ERR1022312.contigs.RAST.CDS.4787 or ERR1022312.contigs.RAST.CDS.2551 or ERR1022312.contigs.RAST.CDS.2287 or ERR1022312.contigs.RAST.CDS.4698 or ERR1022312.contigs.RAST.CDS.4699 or ERR1022312.contigs.RAST.CDS.1980 or ERR1022312.contigs.RAST.CDS.933 or ERR1022312.contigs.RAST.CDS.2783 or ERR1022312.contigs.RAST.CDS.4373) or (ERR1022312.contigs.RAST.CDS.3275 or ERR1022312.contigs.RAST.CDS.2284 or ERR1022312.contigs.RAST.CDS.3440) or (ERR1022312.contigs.RAST.CDS.178 or ERR1022312.contigs.RAST.CDS.4371 or ERR1022312.contigs.RAST.CDS.179 or ERR1022312.contigs.RAST.CDS.4792 or ERR1022312.contigs.RAST.CDS.4785 or ERR1022312.contigs.RAST.CDS.2241 or ERR1022312.contigs.RAST.CDS.4695 or ERR1022312.contigs.RAST.CDS.936 or ERR1022312.contigs.RAST.CDS.4769 or ERR1022312.contigs.RAST.CDS.4581 or ERR1022312.contigs.RAST.CDS.2780 or ERR1022312.contigs.RAST.CDS.2552 or ERR1022312.contigs.RAST.CDS.177)

9. L-alanylglycine transport via ABC system
   L-alanylglycine [extracellular space] + ATP [cytosol] + Water [cytosol] → ADP [cytosol] + L-alanylglycine [cytosol] + proton [cytosol] + hydrogenphosphate [cytosol]
   Genes: (ERR1022312.contigs.RAST.CDS.1981 or ERR1022312.contigs.RAST.CDS.4372 or ERR1022312.contigs.RAST.CDS.932 or ERR1022312.contigs.RAST.CDS.2237 or ERR1022312.contigs.RAST.CDS.2784 or ERR1022312.contigs.RAST.CDS.4786 or ERR1022312.contigs.RAST.CDS.2785 or ERR1022312.contigs.RAST.CDS.2288 or ERR1022312.contigs.RAST.CDS.2555 or ERR1022312.contigs.RAST.CDS.183) or (ERR1022312.contigs.RAST.CDS.2239 or ERR1022312.contigs.RAST.CDS.4788 or ERR1022312.contigs.RAST.CDS.181 or ERR1022312.contigs.RAST.CDS.1979 or ERR1022312.contigs.RAST.CDS.2782 or ERR1022312.contigs.RAST.CDS.4580) or (ERR1022312.contigs.RAST.CDS.933 or ERR1022312.contigs.RAST.CDS.2783 or ERR1022312.contigs.RAST.CDS.4373 or ERR1022312.contigs.RAST.CDS.2238 or ERR1022312.contigs.RAST.CDS.2287 or ERR1022312.contigs.RAST.CDS.4787 or ERR1022312.contigs.RAST.CDS.2551 or ERR1022312.contigs.RAST.CDS.4698 or ERR1022312.contigs.RAST.CDS.4699 or ERR1022312.contigs.RAST.CDS.1980) or (ERR1022312.contigs.RAST.CDS.3440 or ERR1022312.contigs.RAST.CDS.3275 or ERR1022312.contigs.RAST.CDS.2284) or (ERR1022312.contigs.RAST.CDS.2780 or ERR1022312.contigs.RAST.CDS.4769 or ERR1022312.contigs.RAST.CDS.936 or ERR1022312.contigs.RAST.CDS.4581 or ERR1022312.contigs.RAST.CDS.2552 or ERR1022312.contigs.RAST.CDS.177 or ERR1022312.contigs.RAST.CDS.4371 or ERR1022312.contigs.RAST.CDS.178 or ERR1022312.contigs.RAST.CDS.2241 or ERR1022312.contigs.RAST.CDS.4695 or ERR1022312.contigs.RAST.CDS.179 or ERR1022312.contigs.RAST.CDS.4792 or ERR1022312.contigs.RAST.CDS.4785)

10. L-alanyl-L-histidine transport via ABC system
   L-alanyl-L-histidine [extracellular space] + ATP [cytosol] + Water [cytosol] → ADP [cytosol] + L-alanyl-L-histidine [cytosol] + proton [cytosol] + hydrogenphosphate [cytosol]
   Genes: (ERR1022312.contigs.RAST.CDS.932 or ERR1022312.contigs.RAST.CDS.2237 or ERR1022312.contigs.RAST.CDS.2784 or ERR1022312.contigs.RAST.CDS.1981 or ERR1022312.contigs.RAST.CDS.4372 or ERR1022312.contigs.RAST.CDS.2288 or ERR1022312.contigs.RAST.CDS.2555 or ERR1022312.contigs.RAST.CDS.183 or ERR1022312.contigs.RAST.CDS.2785 or ERR1022312.contigs.RAST.CDS.4786) or (ERR1022312.contigs.RAST.CDS.4580 or ERR1022312.contigs.RAST.CDS.1979 or ERR1022312.contigs.RAST.CDS.2782 or ERR1022312.contigs.RAST.CDS.181 or ERR1022312.contigs.RAST.CDS.2239 or ERR1022312.contigs.RAST.CDS.4788) or (ERR1022312.contigs.RAST.CDS.933 or ERR1022312.contigs.RAST.CDS.2783 or ERR1022312.contigs.RAST.CDS.4373 or ERR1022312.contigs.RAST.CDS.2238 or ERR1022312.contigs.RAST.CDS.4698 or ERR1022312.contigs.RAST.CDS.4699 or ERR1022312.contigs.RAST.CDS.4787 or ERR1022312.contigs.RAST.CDS.2551 or ERR1022312.contigs.RAST.CDS.2287 or ERR1022312.contigs.RAST.CDS.1980) or (ERR1022312.contigs.RAST.CDS.3275 or ERR1022312.contigs.RAST.CDS.2284 or ERR1022312.contigs.RAST.CDS.3440) or (ERR1022312.contigs.RAST.CDS.4581 or ERR1022312.contigs.RAST.CDS.936 or ERR1022312.contigs.RAST.CDS.4769 or ERR1022312.contigs.RAST.CDS.2780 or ERR1022312.contigs.RAST.CDS.177 or ERR1022312.contigs.RAST.CDS.2552 or ERR1022312.contigs.RAST.CDS.178 or ERR1022312.contigs.RAST.CDS.4371 or ERR1022312.contigs.RAST.CDS.4792 or ERR1022312.contigs.RAST.CDS.4785 or ERR1022312.contigs.RAST.CDS.179 or ERR1022312.contigs.RAST.CDS.2241 or ERR1022312.contigs.RAST.CDS.4695)

11. L-alanyl-L-leucine transport via ABC system
   L-alanyl-L-leucine [extracellular space] + ATP [cytosol] + Water [cytosol] → ADP [cytosol] + L-alanyl-L-leucine [cytosol] + proton [cytosol] + hydrogenphosphate [cytosol]
   Genes: (ERR1022312.contigs.RAST.CDS.932 or ERR1022312.contigs.RAST.CDS.2237 or ERR1022312.contigs.RAST.CDS.2784 or ERR1022312.contigs.RAST.CDS.1981 or ERR1022312.contigs.RAST.CDS.4372 or ERR1022312.contigs.RAST.CDS.2288 or ERR1022312.contigs.RAST.CDS.2555 or ERR1022312.contigs.RAST.CDS.183 or ERR1022312.contigs.RAST.CDS.2785 or ERR1022312.contigs.RAST.CDS.4786) or (ERR1022312.contigs.RAST.CDS.4788 or ERR1022312.contigs.RAST.CDS.2239 or ERR1022312.contigs.RAST.CDS.181 or ERR1022312.contigs.RAST.CDS.1979 or ERR1022312.contigs.RAST.CDS.2782 or ERR1022312.contigs.RAST.CDS.4580) or (ERR1022312.contigs.RAST.CDS.1980 or ERR1022312.contigs.RAST.CDS.2238 or ERR1022312.contigs.RAST.CDS.4699 or ERR1022312.contigs.RAST.CDS.4698 or ERR1022312.contigs.RAST.CDS.2551 or ERR1022312.contigs.RAST.CDS.4787 or ERR1022312.contigs.RAST.CDS.2287 or ERR1022312.contigs.RAST.CDS.2783 or ERR1022312.contigs.RAST.CDS.4373 or ERR1022312.contigs.RAST.CDS.933) or (ERR1022312.contigs.RAST.CDS.3440 or ERR1022312.contigs.RAST.CDS.2284 or ERR1022312.contigs.RAST.CDS.3275) or (ERR1022312.contigs.RAST.CDS.179 or ERR1022312.contigs.RAST.CDS.4792 or ERR1022312.contigs.RAST.CDS.4785 or ERR1022312.contigs.RAST.CDS.2241 or ERR1022312.contigs.RAST.CDS.4695 or ERR1022312.contigs.RAST.CDS.178 or ERR1022312.contigs.RAST.CDS.4371 or ERR1022312.contigs.RAST.CDS.2552 or ERR1022312.contigs.RAST.CDS.177 or ERR1022312.contigs.RAST.CDS.4769 or ERR1022312.contigs.RAST.CDS.936 or ERR1022312.contigs.RAST.CDS.4581 or ERR1022312.contigs.RAST.CDS.2780)

12. L-alanyl-L-threonine transport via ABC system
   L-alanyl-L-threonine [extracellular space] + ATP [cytosol] + Water [cytosol] → ADP [cytosol] + L-alanyl-L-threonine [cytosol] + proton [cytosol] + hydrogenphosphate [cytosol]
   Genes: (ERR1022312.contigs.RAST.CDS.2237 or ERR1022312.contigs.RAST.CDS.2784 or ERR1022312.contigs.RAST.CDS.932 or ERR1022312.contigs.RAST.CDS.1981 or ERR1022312.contigs.RAST.CDS.4372 or ERR1022312.contigs.RAST.CDS.2555 or ERR1022312.contigs.RAST.CDS.183 or ERR1022312.contigs.RAST.CDS.2288 or ERR1022312.contigs.RAST.CDS.2785 or ERR1022312.contigs.RAST.CDS.4786) or (ERR1022312.contigs.RAST.CDS.181 or ERR1022312.contigs.RAST.CDS.4788 or ERR1022312.contigs.RAST.CDS.2239 or ERR1022312.contigs.RAST.CDS.2782 or ERR1022312.contigs.RAST.CDS.1979 or ERR1022312.contigs.RAST.CDS.4580) or (ERR1022312.contigs.RAST.CDS.2238 or ERR1022312.contigs.RAST.CDS.4698 or ERR1022312.contigs.RAST.CDS.4699 or ERR1022312.contigs.RAST.CDS.4787 or ERR1022312.contigs.RAST.CDS.2551 or ERR1022312.contigs.RAST.CDS.2287 or ERR1022312.contigs.RAST.CDS.1980 or ERR1022312.contigs.RAST.CDS.933 or ERR1022312.contigs.RAST.CDS.2783 or ERR1022312.contigs.RAST.CDS.4373) or (ERR1022312.contigs.RAST.CDS.2284 or ERR1022312.contigs.RAST.CDS.3275 or ERR1022312.contigs.RAST.CDS.3440) or (ERR1022312.contigs.RAST.CDS.2780 or ERR1022312.contigs.RAST.CDS.4581 or ERR1022312.contigs.RAST.CDS.4769 or ERR1022312.contigs.RAST.CDS.936 or ERR1022312.contigs.RAST.CDS.177 or ERR1022312.contigs.RAST.CDS.2552 or ERR1022312.contigs.RAST.CDS.4371 or ERR1022312.contigs.RAST.CDS.178 or ERR1022312.contigs.RAST.CDS.4695 or ERR1022312.contigs.RAST.CDS.2241 or ERR1022312.contigs.RAST.CDS.4792 or ERR1022312.contigs.RAST.CDS.4785 or ERR1022312.contigs.RAST.CDS.179)

13. Alanine-Sodium symporter
   L-alanine [extracellular space] + Sodium [extracellular space] ⇌ L-alanine [cytosol] + Sodium [cytosol]
   Genes: ERR1022312.contigs.RAST.CDS.4103

14. Allatoin transport in via proton symport
   Allantoin [extracellular space] + proton [extracellular space] ⇌ Allantoin [cytosol] + proton [cytosol]
   Genes: ERR1022312.contigs.RAST.CDS.2340

15. L-arabinose transport via ABC system, EC 3.6.3.17
   L-arabinose [extracellular space] + ATP [cytosol] + Water [cytosol] → ADP [cytosol] + L-arabinose [cytosol] + proton [cytosol] + hydrogenphosphate [cytosol]
   Genes: ERR1022312.contigs.RAST.CDS.1579 or ERR1022312.contigs.RAST.CDS.2406

16. arsenobetaine transport in via ABC system
   Arsenobetaine [extracellular space] + ATP [cytosol] + Water [cytosol] → ADP [cytosol] + Arsenobetaine [cytosol] + proton [cytosol] + hydrogenphosphate [cytosol]
   Genes: unknown gene and ERR1022312.contigs.RAST.CDS.276 and ERR1022312.contigs.RAST.CDS.276

17. L-aspartate reversible transport via proton symport
   L-aspartate [extracellular space] + proton [extracellular space] ⇌ L-aspartate [cytosol] + proton [cytosol]

18. Transport of (R)-3-hydroxybutanoate [extraorganism-cytosol](passive)
   (R)-3-hydroxybutyrate [extracellular space] ⇌ (R)-3-hydroxybutyrate [cytosol]
   Genes: ERR1022312.contigs.RAST.CDS.3620 or ERR1022312.contigs.RAST.CDS.3755 or ERR1022312.contigs.RAST.CDS.2112 or ERR1022312.contigs.RAST.CDS.4019

19. Biotin transport via ABC system
   ATP [cytosol] + Biotin [extracellular space] + Water [cytosol] → ADP [cytosol] + Biotin [cytosol] + proton [cytosol] + hydrogenphosphate [cytosol]
   Genes: ERR1022312.contigs.RAST.CDS.291

20. butanesulfonate transport via ABC system
   ATP [cytosol] + butanesulfonate [extracellular space] + Water [cytosol] → ADP [cytosol] + butanesulfonate [cytosol] + proton [cytosol] + hydrogenphosphate [cytosol]
   Genes: ERR1022312.contigs.RAST.CDS.4804 and ERR1022312.contigs.RAST.CDS.3183 and unknown gene

21. Butyrate Transport via Proton Symport, Reversible
   Butyrate [extracellular space] + proton [extracellular space] ⇌ Butyrate [cytosol] + proton [cytosol]
   Genes: ERR1022312.contigs.RAST.CDS.2270

22. Calcium transport via proton antiport, irreversible
   calcium(2+) [extracellular space] + proton [cytosol] → calcium(2+) [cytosol] + proton [extracellular space]

23. Cob(1)alamin transport via ABC system, EC 3.6.3.33
   ATP [cytosol] + Cob(I)alamin [extracellular space] + Water [cytosol] → ADP [cytosol] + Cob(I)alamin [cytosol] + proton [cytosol] + hydrogenphosphate [cytosol]
   Genes: (ERR1022312.contigs.RAST.CDS.1255 or ERR1022312.contigs.RAST.CDS.1234 or ERR1022312.contigs.RAST.CDS.1719) and (ERR1022312.contigs.RAST.CDS.1257 or ERR1022312.contigs.RAST.CDS.1236 or ERR1022312.contigs.RAST.CDS.1612 or ERR1022312.contigs.RAST.CDS.1722) and unknown gene and (ERR1022312.contigs.RAST.CDS.1256 or ERR1022312.contigs.RAST.CDS.1613 or ERR1022312.contigs.RAST.CDS.4427 or ERR1022312.contigs.RAST.CDS.1721 or ERR1022312.contigs.RAST.CDS.1725 or ERR1022312.contigs.RAST.CDS.1235)

24. Cob(II)alamin transport via ABC system
   ATP [cytosol] + Cob(II)alamin [extracellular space] + Water [cytosol] → ADP [cytosol] + Cob(II)alamin [cytosol] + proton [cytosol] + hydrogenphosphate [cytosol]
   Genes: (ERR1022312.contigs.RAST.CDS.1719 or ERR1022312.contigs.RAST.CDS.1255 or ERR1022312.contigs.RAST.CDS.1234) and (ERR1022312.contigs.RAST.CDS.1722 or ERR1022312.contigs.RAST.CDS.1612 or ERR1022312.contigs.RAST.CDS.1236 or ERR1022312.contigs.RAST.CDS.1257) and (ERR1022312.contigs.RAST.CDS.1613 or ERR1022312.contigs.RAST.CDS.1256 or ERR1022312.contigs.RAST.CDS.1235 or ERR1022312.contigs.RAST.CDS.1725 or ERR1022312.contigs.RAST.CDS.1721 or ERR1022312.contigs.RAST.CDS.4427)

25. cadmium transport out via ABC system, EC 3.6.3.3, 3.6.3.46
   ATP [cytosol] + Cadmium [cytosol] + Water [cytosol] → ADP [cytosol] + Cadmium [extracellular space] + proton [cytosol] + hydrogenphosphate [cytosol]
   Genes: ERR1022312.contigs.RAST.CDS.1087 or ERR1022312.contigs.RAST.CDS.2702 or ERR1022312.contigs.RAST.CDS.4135 or ERR1022312.contigs.RAST.CDS.2042 or ERR1022312.contigs.RAST.CDS.3706 or ERR1022312.contigs.RAST.CDS.990

26. L-cysteinylglycine transport via ABC system
   ATP [cytosol] + L-cysteinylglycine [extracellular space] + Water [cytosol] → ADP [cytosol] + L-cysteinylglycine [cytosol] + proton [cytosol] + hydrogenphosphate [cytosol]
   Genes: (ERR1022312.contigs.RAST.CDS.4372 or ERR1022312.contigs.RAST.CDS.1981 or ERR1022312.contigs.RAST.CDS.2784 or ERR1022312.contigs.RAST.CDS.2237 or ERR1022312.contigs.RAST.CDS.932 or ERR1022312.contigs.RAST.CDS.2785 or ERR1022312.contigs.RAST.CDS.4786 or ERR1022312.contigs.RAST.CDS.183 or ERR1022312.contigs.RAST.CDS.2555 or ERR1022312.contigs.RAST.CDS.2288) or (ERR1022312.contigs.RAST.CDS.181 or ERR1022312.contigs.RAST.CDS.4788 or ERR1022312.contigs.RAST.CDS.2239 or ERR1022312.contigs.RAST.CDS.4580 or ERR1022312.contigs.RAST.CDS.1979 or ERR1022312.contigs.RAST.CDS.2782) or (ERR1022312.contigs.RAST.CDS.1980 or ERR1022312.contigs.RAST.CDS.2551 or ERR1022312.contigs.RAST.CDS.4787 or ERR1022312.contigs.RAST.CDS.2287 or ERR1022312.contigs.RAST.CDS.4698 or ERR1022312.contigs.RAST.CDS.4699 or ERR1022312.contigs.RAST.CDS.2238 or ERR1022312.contigs.RAST.CDS.4373 or ERR1022312.contigs.RAST.CDS.2783 or ERR1022312.contigs.RAST.CDS.933) or (ERR1022312.contigs.RAST.CDS.3440 or ERR1022312.contigs.RAST.CDS.2284 or ERR1022312.contigs.RAST.CDS.3275) or (ERR1022312.contigs.RAST.CDS.179 or ERR1022312.contigs.RAST.CDS.4792 or ERR1022312.contigs.RAST.CDS.4785 or ERR1022312.contigs.RAST.CDS.4695 or ERR1022312.contigs.RAST.CDS.2241 or ERR1022312.contigs.RAST.CDS.178 or ERR1022312.contigs.RAST.CDS.4371 or ERR1022312.contigs.RAST.CDS.2552 or ERR1022312.contigs.RAST.CDS.177 or ERR1022312.contigs.RAST.CDS.936 or ERR1022312.contigs.RAST.CDS.4769 or ERR1022312.contigs.RAST.CDS.4581 or ERR1022312.contigs.RAST.CDS.2780)

27. CO2 Transporter via Diffusion
   Carbon dioxide [extracellular space] ⇌ Carbon dioxide [cytosol]

28. cobalt transport in/out via permease (no H+)
   Co2+ [cytosol] ⇌ Co2+ [extracellular space]
   Genes: ERR1022312.contigs.RAST.CDS.4235

29. chromate transport out via proton antiport
   chromate [cytosol] + proton [extracellular space] ⇌ chromate [extracellular space] + proton [cytosol]
   Genes: ERR1022312.contigs.RAST.CDS.2190

30. cytosine transport in via proton symport
   cytosine [extracellular space] + proton [extracellular space] → cytosine [cytosol] + proton [cytosol]
   Genes: ERR1022312.contigs.RAST.CDS.2340

31. Crotono-betaine ABC transport
   ATP [cytosol] + crotonobetaine [extracellular space] + Water [cytosol] → ADP [cytosol] + crotonobetaine [cytosol] + proton [cytosol] + hydrogenphosphate [cytosol]
   Genes: unknown gene and ERR1022312.contigs.RAST.CDS.276 and ERR1022312.contigs.RAST.CDS.276

32. Fatty acid (dodecanoate) transport via facilitated irreversible diffusion
   laurate [extracellular space] ⇌ laurate [cytosol]

33. Deoxyribose transport via ABC system
   ATP [cytosol] + 2-deoxy-D-ribose [extracellular space] + Water [cytosol] → ADP [cytosol] + 2-deoxy-D-ribose [cytosol] + proton [cytosol] + hydrogenphosphate [cytosol]
   Genes: (ERR1022312.contigs.RAST.CDS.2503 or ERR1022312.contigs.RAST.CDS.1368 or ERR1022312.contigs.RAST.CDS.1554) and unknown gene and ERR1022312.contigs.RAST.CDS.2507 and (ERR1022312.contigs.RAST.CDS.2504 or ERR1022312.contigs.RAST.CDS.1555)

34. Ethanolamine transport in via proton symport
   Ethanolamine [extracellular space] + proton [extracellular space] → Ethanolamine [cytosol] + proton [cytosol]
   Genes: ERR1022312.contigs.RAST.CDS.3218 or ERR1022312.contigs.RAST.CDS.1414

35. ethanesulfonate transport via ABC system
   ATP [cytosol] + ethanesulfonate [extracellular space] + Water [cytosol] → ADP [cytosol] + ethanesulfonate [cytosol] + proton [cytosol] + hydrogenphosphate [cytosol]
   Genes: ERR1022312.contigs.RAST.CDS.4804 and ERR1022312.contigs.RAST.CDS.3183 and unknown gene

36. ethanol reversible transport via proton symport
   Ethanol [extracellular space] + proton [extracellular space] ⇌ Ethanol [cytosol] + proton [cytosol]

37. iron (II) transport via ABC system
   ATP [cytosol] + Fe2+ [extracellular space] + Water [cytosol] → ADP [cytosol] + Fe2+ [cytosol] + proton [cytosol] + hydrogenphosphate [cytosol]
   Genes: ERR1022312.contigs.RAST.CDS.2513 or ERR1022312.contigs.RAST.CDS.2520 or ERR1022312.contigs.RAST.CDS.3817 or ERR1022312.contigs.RAST.CDS.3702

38. iron (III) transport via ABC system, EC 3.6.3.30
   ATP [cytosol] + Fe3+ [extracellular space] + Water [cytosol] → ADP [cytosol] + Fe3+ [cytosol] + proton [cytosol] + hydrogenphosphate [cytosol]

39. Ferrichrome transport via ABC module
   ATP [cytosol] + Ferrichrome [extracellular space] + Water [cytosol] → ADP [cytosol] + Ferrichrome [cytosol] + proton [cytosol] + hydrogenphosphate [cytosol]
   Genes: ERR1022312.contigs.RAST.CDS.241 and (ERR1022312.contigs.RAST.CDS.1595 or ERR1022312.contigs.RAST.CDS.239) and (ERR1022312.contigs.RAST.CDS.1594 or ERR1022312.contigs.RAST.CDS.238)

40. Folate Transport via Proton Symport
   Folate [extracellular space] + proton [extracellular space] ⇌ Folate [cytosol] + proton [cytosol]

41. formate transport in via proton symport
   Formate [extracellular space] + proton [extracellular space] ⇌ Formate [cytosol] + proton [cytosol]
   Genes: ERR1022312.contigs.RAST.CDS.474

42. D-fructose transport in via proton symport reversible
   D-Fructose [extracellular space] + proton [extracellular space] ⇌ D-Fructose [cytosol] + proton [cytosol]

43. fumarate reversible transport via symport
   Fumarate [extracellular space] + proton [extracellular space] ⇌ Fumarate [cytosol] + proton [cytosol]
   Genes: ERR1022312.contigs.RAST.CDS.145

44. gbbtn[c] ABC transport
   ATP [cytosol] + gamma-butyrobetaine [extracellular space] + Water [cytosol] → ADP [cytosol] + gamma-butyrobetaine [cytosol] + proton [cytosol] + hydrogenphosphate [cytosol]
   Genes: unknown gene and ERR1022312.contigs.RAST.CDS.276 and ERR1022312.contigs.RAST.CDS.276

45. D-glucose transport via ABC system, EC 3.6.3.17
   ATP [cytosol] + D-glucose [extracellular space] + Water [cytosol] → ADP [cytosol] + D-glucose [cytosol] + proton [cytosol] + hydrogenphosphate [cytosol]
   Genes: ERR1022312.contigs.RAST.CDS.1579 or ERR1022312.contigs.RAST.CDS.2406

46. L-glutamate transport via proton symport, reversible
   L-glutamate [extracellular space] + proton [extracellular space] ⇌ L-glutamate [cytosol] + proton [cytosol]
   Genes: ERR1022312.contigs.RAST.CDS.1307

47. Glycyl-L-asparagine transport via ABC system
   ATP [cytosol] + Glycyl-L-asparagine [extracellular space] + Water [cytosol] → ADP [cytosol] + Glycyl-L-asparagine [cytosol] + proton [cytosol] + hydrogenphosphate [cytosol]
   Genes: (ERR1022312.contigs.RAST.CDS.1981 or ERR1022312.contigs.RAST.CDS.4372 or ERR1022312.contigs.RAST.CDS.932 or ERR1022312.contigs.RAST.CDS.2237 or ERR1022312.contigs.RAST.CDS.2784 or ERR1022312.contigs.RAST.CDS.4786 or ERR1022312.contigs.RAST.CDS.2785 or ERR1022312.contigs.RAST.CDS.2288 or ERR1022312.contigs.RAST.CDS.2555 or ERR1022312.contigs.RAST.CDS.183) or (ERR1022312.contigs.RAST.CDS.2239 or ERR1022312.contigs.RAST.CDS.4788 or ERR1022312.contigs.RAST.CDS.181 or ERR1022312.contigs.RAST.CDS.4580 or ERR1022312.contigs.RAST.CDS.2782 or ERR1022312.contigs.RAST.CDS.1979) or (ERR1022312.contigs.RAST.CDS.933 or ERR1022312.contigs.RAST.CDS.2783 or ERR1022312.contigs.RAST.CDS.4373 or ERR1022312.contigs.RAST.CDS.2238 or ERR1022312.contigs.RAST.CDS.4698 or ERR1022312.contigs.RAST.CDS.4699 or ERR1022312.contigs.RAST.CDS.2287 or ERR1022312.contigs.RAST.CDS.4787 or ERR1022312.contigs.RAST.CDS.2551 or ERR1022312.contigs.RAST.CDS.1980) or (ERR1022312.contigs.RAST.CDS.3440 or ERR1022312.contigs.RAST.CDS.2284 or ERR1022312.contigs.RAST.CDS.3275) or (ERR1022312.contigs.RAST.CDS.178 or ERR1022312.contigs.RAST.CDS.4371 or ERR1022312.contigs.RAST.CDS.179 or ERR1022312.contigs.RAST.CDS.4785 or ERR1022312.contigs.RAST.CDS.4792 or ERR1022312.contigs.RAST.CDS.2241 or ERR1022312.contigs.RAST.CDS.4695 or ERR1022312.contigs.RAST.CDS.936 or ERR1022312.contigs.RAST.CDS.4769 or ERR1022312.contigs.RAST.CDS.4581 or ERR1022312.contigs.RAST.CDS.2780 or ERR1022312.contigs.RAST.CDS.2552 or ERR1022312.contigs.RAST.CDS.177)

48. Glycyl-L-aspartate transport via ABC system
   ATP [cytosol] + Glycyl-L-aspartate [extracellular space] + Water [cytosol] → ADP [cytosol] + Glycyl-L-aspartate [cytosol] + proton [cytosol] + hydrogenphosphate [cytosol]
   Genes: (ERR1022312.contigs.RAST.CDS.932 or ERR1022312.contigs.RAST.CDS.2784 or ERR1022312.contigs.RAST.CDS.2237 or ERR1022312.contigs.RAST.CDS.1981 or ERR1022312.contigs.RAST.CDS.4372 or ERR1022312.contigs.RAST.CDS.2288 or ERR1022312.contigs.RAST.CDS.183 or ERR1022312.contigs.RAST.CDS.2555 or ERR1022312.contigs.RAST.CDS.2785 or ERR1022312.contigs.RAST.CDS.4786) or (ERR1022312.contigs.RAST.CDS.4580 or ERR1022312.contigs.RAST.CDS.1979 or ERR1022312.contigs.RAST.CDS.2782 or ERR1022312.contigs.RAST.CDS.4788 or ERR1022312.contigs.RAST.CDS.2239 or ERR1022312.contigs.RAST.CDS.181) or (ERR1022312.contigs.RAST.CDS.2238 or ERR1022312.contigs.RAST.CDS.4698 or ERR1022312.contigs.RAST.CDS.4699 or ERR1022312.contigs.RAST.CDS.4787 or ERR1022312.contigs.RAST.CDS.2287 or ERR1022312.contigs.RAST.CDS.2551 or ERR1022312.contigs.RAST.CDS.1980 or ERR1022312.contigs.RAST.CDS.933 or ERR1022312.contigs.RAST.CDS.2783 or ERR1022312.contigs.RAST.CDS.4373) or (ERR1022312.contigs.RAST.CDS.3440 or ERR1022312.contigs.RAST.CDS.2284 or ERR1022312.contigs.RAST.CDS.3275) or (ERR1022312.contigs.RAST.CDS.177 or ERR1022312.contigs.RAST.CDS.2552 or ERR1022312.contigs.RAST.CDS.4581 or ERR1022312.contigs.RAST.CDS.936 or ERR1022312.contigs.RAST.CDS.4769 or ERR1022312.contigs.RAST.CDS.2780 or ERR1022312.contigs.RAST.CDS.4792 or ERR1022312.contigs.RAST.CDS.4785 or ERR1022312.contigs.RAST.CDS.179 or ERR1022312.contigs.RAST.CDS.2241 or ERR1022312.contigs.RAST.CDS.4695 or ERR1022312.contigs.RAST.CDS.178 or ERR1022312.contigs.RAST.CDS.4371)

49. Glycine betaine transport via ABC system
   ATP [cytosol] + glycine betaine [extracellular space] + Water [cytosol] → ADP [cytosol] + glycine betaine [cytosol] + proton [cytosol] + hydrogenphosphate [cytosol]
   Genes: (unknown gene and ERR1022312.contigs.RAST.CDS.276 and ERR1022312.contigs.RAST.CDS.276) or (ERR1022312.contigs.RAST.CDS.4122 or ERR1022312.contigs.RAST.CDS.739 or ERR1022312.contigs.RAST.CDS.277) or (ERR1022312.contigs.RAST.CDS.738 or ERR1022312.contigs.RAST.CDS.275)

50. sn-Glycerol 3-phosphate transport via ABC system, EC 3.6.3.20
   ATP [cytosol] + Glycerol 3-phosphate [extracellular space] + Water [cytosol] → ADP [cytosol] + Glycerol 3-phosphate [cytosol] + proton [cytosol] + hydrogenphosphate [cytosol]
   Genes: ERR1022312.contigs.RAST.CDS.4404

51. Gly-Cys ABC transporter
   ATP [cytosol] + Gly-Cys [extracellular space] + Water [cytosol] → ADP [cytosol] + Gly-Cys [cytosol] + proton [cytosol] + hydrogenphosphate [cytosol]
   Genes: (ERR1022312.contigs.RAST.CDS.4786 or ERR1022312.contigs.RAST.CDS.2785 or ERR1022312.contigs.RAST.CDS.2288 or ERR1022312.contigs.RAST.CDS.183 or ERR1022312.contigs.RAST.CDS.2555 or ERR1022312.contigs.RAST.CDS.4372 or ERR1022312.contigs.RAST.CDS.1981 or ERR1022312.contigs.RAST.CDS.932 or ERR1022312.contigs.RAST.CDS.2784 or ERR1022312.contigs.RAST.CDS.2237) or (ERR1022312.contigs.RAST.CDS.1979 or ERR1022312.contigs.RAST.CDS.2782 or ERR1022312.contigs.RAST.CDS.4580 or ERR1022312.contigs.RAST.CDS.181 or ERR1022312.contigs.RAST.CDS.4788 or ERR1022312.contigs.RAST.CDS.2239) or (ERR1022312.contigs.RAST.CDS.933 or ERR1022312.contigs.RAST.CDS.4373 or ERR1022312.contigs.RAST.CDS.2783 or ERR1022312.contigs.RAST.CDS.4787 or ERR1022312.contigs.RAST.CDS.2287 or ERR1022312.contigs.RAST.CDS.2551 or ERR1022312.contigs.RAST.CDS.4698 or ERR1022312.contigs.RAST.CDS.4699 or ERR1022312.contigs.RAST.CDS.2238 or ERR1022312.contigs.RAST.CDS.1980) or (ERR1022312.contigs.RAST.CDS.3440 or ERR1022312.contigs.RAST.CDS.2284 or ERR1022312.contigs.RAST.CDS.3275) or (ERR1022312.contigs.RAST.CDS.2552 or ERR1022312.contigs.RAST.CDS.177 or ERR1022312.contigs.RAST.CDS.2780 or ERR1022312.contigs.RAST.CDS.936 or ERR1022312.contigs.RAST.CDS.4769 or ERR1022312.contigs.RAST.CDS.4581 or ERR1022312.contigs.RAST.CDS.2241 or ERR1022312.contigs.RAST.CDS.4695 or ERR1022312.contigs.RAST.CDS.179 or ERR1022312.contigs.RAST.CDS.4785 or ERR1022312.contigs.RAST.CDS.4792 or ERR1022312.contigs.RAST.CDS.4371 or ERR1022312.contigs.RAST.CDS.178)

52. Glycyl-L-glutamine transport via ABC system
   ATP [cytosol] + Glycyl-L-glutamine [extracellular space] + Water [cytosol] → ADP [cytosol] + Glycyl-L-glutamine [cytosol] + proton [cytosol] + hydrogenphosphate [cytosol]
   Genes: (ERR1022312.contigs.RAST.CDS.4786 or ERR1022312.contigs.RAST.CDS.2785 or ERR1022312.contigs.RAST.CDS.2288 or ERR1022312.contigs.RAST.CDS.2555 or ERR1022312.contigs.RAST.CDS.183 or ERR1022312.contigs.RAST.CDS.4372 or ERR1022312.contigs.RAST.CDS.1981 or ERR1022312.contigs.RAST.CDS.932 or ERR1022312.contigs.RAST.CDS.2237 or ERR1022312.contigs.RAST.CDS.2784) or (ERR1022312.contigs.RAST.CDS.4580 or ERR1022312.contigs.RAST.CDS.2782 or ERR1022312.contigs.RAST.CDS.1979 or ERR1022312.contigs.RAST.CDS.181 or ERR1022312.contigs.RAST.CDS.4788 or ERR1022312.contigs.RAST.CDS.2239) or (ERR1022312.contigs.RAST.CDS.1980 or ERR1022312.contigs.RAST.CDS.4698 or ERR1022312.contigs.RAST.CDS.4699 or ERR1022312.contigs.RAST.CDS.2551 or ERR1022312.contigs.RAST.CDS.4787 or ERR1022312.contigs.RAST.CDS.2287 or ERR1022312.contigs.RAST.CDS.2238 or ERR1022312.contigs.RAST.CDS.4373 or ERR1022312.contigs.RAST.CDS.2783 or ERR1022312.contigs.RAST.CDS.933) or (ERR1022312.contigs.RAST.CDS.3440 or ERR1022312.contigs.RAST.CDS.3275 or ERR1022312.contigs.RAST.CDS.2284) or (ERR1022312.contigs.RAST.CDS.2780 or ERR1022312.contigs.RAST.CDS.4769 or ERR1022312.contigs.RAST.CDS.936 or ERR1022312.contigs.RAST.CDS.4581 or ERR1022312.contigs.RAST.CDS.2552 or ERR1022312.contigs.RAST.CDS.177 or ERR1022312.contigs.RAST.CDS.4371 or ERR1022312.contigs.RAST.CDS.178 or ERR1022312.contigs.RAST.CDS.2241 or ERR1022312.contigs.RAST.CDS.4695 or ERR1022312.contigs.RAST.CDS.179 or ERR1022312.contigs.RAST.CDS.4785 or ERR1022312.contigs.RAST.CDS.4792)

Subsystem: Transport, extracellular